FMN biosynthesis in Caloramator fervidus

Class: Cofactor biosynthesis. Proteins placed by automatic annotation (unreviewed entries).

Sub-pathway: FMN from riboflavin (ATP route)
Step 1 of 1: riboflavin kinase (EC 2.7.1.26); FAD synthase (EC 2.7.7.2). Genes: SAMN05660865_00276 (A0A1H5S5N1)
  riboflavin + ATP = FMN + ADP + H(+) [RHEA:14357]
  FMN + ATP + H(+) = FAD + diphosphate [RHEA:17237]
